Complex: Predicted complex EPSTI1-HGFAC-SERPINA5
Organism: Homo sapiens
Complex Portal accession: CPX-17129

Components:
SERPINA5 (Plasma serine protease inhibitor, UniProt P05154)
HGFAC (Hepatocyte growth factor activator serine protease, UniProt Q04756)
EPSTI1 (Epithelial-stromal interaction protein 1, UniProt Q96J88)

hu.MAP: huMAP3_05628.1
Evidence: machine learning method evidence used in automatic assertion (ECO:0008004)